Roseitalea-porphyridii (paromita98/RECONSTRUCTION-OF-GENOME-SCALE-METABOLIC-MODEL): oxalate degradation III
Organism: Roseitalea porphyridii
4 reactions and 2 genes.

1. Glyoxylate:NADP+ oxidoreductase (CoA-oxalylating), EC 1.2.1.17
   Glyoxalate + NADP + CoA ⇌ NADPH + Oxalyl-CoA  (cytosol)

2. Succinyl-CoA:oxalate CoA-transferase, EC 2.8.3.2
   H+ + Oxalate + Succinyl-CoA ⇌ Succinate + Oxalyl-CoA  (cytosol)
   Genes: NZ_CP036532_1_1037441_1036251 or NZ_CP036532_1_3237983_3236841

3. oxalyl-CoA carboxy-lyase (formyl-CoA-forming), EC 4.1.1.8
   H+ + Oxalyl-CoA → CO2 + Formyl-CoA  (cytosol)

4. Formyl-CoA hydrolase, EC 3.1.2.10
   H2O + Formyl-CoA → 2 H+ + CoA + Formate  (cytosol)